# SSTR2
Organism: Bos taurus
Protein name: Somatostatin receptor type 2

Ligands in cell-cell communication lists:
CORT: listed by ConnectomeDB2025; inferred from the human pair; PMID 9125122, 9650799
SST (Somatostatin): listed by ConnectomeDB2025; inferred from the human pair; PMID 1346068, 7988476, 8702767, 9652348